Organism: Triticum dicoccoides
Source: MapMan bin assignment (PLAZA 5.0)

Plastidial exonuclease (2):
- TRIDC3AG055100
- LOC119277773 (5'-3' exonuclease-like)

Mitochondrial exonuclease (2):
LOC119291091 TRIDC4AG009600

MapMan bin: Cell cycle organisation > organellar DNA replication > RNA primer removal
Identifier: 13.5.6
Parent bin: Cell cycle organisation > organellar DNA replication
Child terms with annotated genes: Cell cycle organisation > organellar DNA replication > RNA primer removal > plastidial RNA exonuclease (2); Cell cycle organisation > organellar DNA replication > RNA primer removal > mitochondrial RNA exonuclease (2)
